Organism: Homo sapiens
Evidence: text mining, prediction, high-throughput screens or automatic expansion of pathway diagrams; not curated as such by hand

Text-mined or predicted regulation:
Transcription factors without a cited paper, each regulates transcription of [this gene product]: CEBPA [ARACNe-GTEx, PAZAR, DoRothEA confidence D]; EP300, MEF2A [ENCODE-distal]; ETS1, HNF4A, STAT1, TFAP2C [PAZAR, DoRothEA confidence D]; FOS [ENCODE-proximal, PAZAR, DoRothEA confidence D]

Intercellular roles and location: intracellular, transmembrane

Target: OCIAD2
Identifier: Q56VL3
Protein name: OCIA domain-containing protein 2